Organism: Gluconacetobacter takamatsuzukensis. Proteins placed by automatic annotation (unreviewed entries).

Other members. Genes: HLH27_16880 (A0A7W4PSP5)

Pathway: 1-deoxy-D-xylulose 5-phosphate biosynthesis (metabolic intermediate biosynthesis) in Gluconacetobacter takamatsuzukensis.
